Oxidative phosphorylation in Betta splendens

Class: Energy metabolism. Proteins placed by automatic annotation (unreviewed entries).

Member: cytochrome-c oxidase (EC 7.1.1.9). Genes: COI (D2JJ85), COX1 (A0A0C6EX92)
  4 Fe(II)-[cytochrome c] + O2 + 8 H(+)(in) = 4 Fe(III)-[cytochrome c] + 2 H2O + 4 H(+)(out) [RHEA:11436]
Other members. Genes: LOC114848515 (A0A6P7LJI0), LOC114851887 (A0A6P7M088), LOC114852099 (A0A6P7M1E8), LOC114857206 (A0A6P7MQZ3), LOC114858202 (A0A6P7MZ57), LOC114859990 (A0A6P7N6K5), LOC114862940 (A0A6P7NNE3), LOC114863138 (A0A6P7NQL7), LOC114869504 (A0A6P7PLA7)
